A KEGG organism pathway
Organism: Myroides albus (Prokaryotes > Bacteria > Bacteroidota > Myroides)
Projected from a reference pathway through KEGG orthologs, so not all of it need apply to this organism.

Reactions:
- 3-[(3aS,4S,5R,7aS)-5-Hydroxy-7a-methyl-1-oxooctahydro-1H-inden-4-yl]-3-oxopropanoyl-CoA => Acetyl-CoA + (3aS,4S,5R,7aS)-5-Hydroxy-7a-methyl-1-oxooctahydro-1H-indene-4-carboxyl-CoA. 3-[(3aS,4S,5R,7aS)-5-Hydroxy-7a-methyl-1-oxooctahydro-1H-inden-4-yl]-3-oxopropanoyl-CoA + CoA <=> (3aS,4S,5R,7aS)-5-Hydroxy-7a-methyl-1-oxooctahydro-1H-indene-4-carboxyl-CoA + Acetyl-CoA (R13479, EC 2.3.1.16). Catalysed by acetyl-CoA acyltransferase: NWE55_15590.
- 9-Carboxy-6-methyl-3,7-dioxononanoyl-CoA => Acetyl-CoA + 7-Carboxy-4-methyl-5-oxoheptanoyl-CoA. 9-Carboxy-6-methyl-3,7-dioxononanoyl-CoA + CoA <=> 7-Carboxy-4-methyl-5-oxoheptanoyl-CoA + Acetyl-CoA (R13483, EC 2.3.1.16). Catalysed by acetyl-CoA acyltransferase: NWE55_15590.
- 3,24-Dioxocholest-4-en-26-oyl-CoA => Propanoyl-CoA + 3-Oxochol-4-en-24-oyl-CoA. 3,24-Dioxocholest-4-en-26-oyl-CoA + CoA <=> 3-Oxochol-4-en-24-oyl-CoA + Propanoyl-CoA (R13467, EC 2.3.1.16). Catalysed by acetyl-CoA acyltransferase: NWE55_15590.
- 3,22-Dioxochol-4-en-24-oyl-CoA => Acetyl-CoA + 3-Oxopregnene-20-carboxyl-CoA. 3,22-Dioxochol-4-en-24-oyl-CoA + CoA <=> 3-Oxopregnene-20-carboxyl-CoA + Acetyl-CoA (R13471, EC 2.3.1.16). Catalysed by acetyl-CoA acyltransferase: NWE55_15590.

This pathway is Steroid degradation - Myroides albus.
KEGG pathway mals00984
Class: Metabolism > Xenobiotics biodegradation and metabolism
